Organism: Nocardioides oleivorans. Proteins placed by automatic annotation (unreviewed entries).

Member: cytochrome-c oxidase (EC 7.1.1.9). Genes: ctaD (EUA93_14755, A0A4Q2S6G7)
  4 Fe(II)-[cytochrome c] + O2 + 8 H(+)(in) = 4 Fe(III)-[cytochrome c] + 2 H2O + 4 H(+)(out) [RHEA:11436]

Pathway: oxidative phosphorylation (energy metabolism) in Nocardioides oleivorans.
